3-phosphoinositide biosynthesis in Pleurocladia lacustris
Subsystem of phaeogem Pleurocladia lacustris, a genome-scale metabolic model of Pleurocladia lacustris. It holds 5 reactions and 48 genes.

1. 2.7.8.11-RXN
   a CDP-diacylglycerol + myo-inositol => a 1-phosphatidyl-1D-myo-inositol + CMP + H+  (cytosol)
   Genes: P_lacustris_contig861_15107_1

2. 1-phosphatidylinositol-3-kinase
   a 1-phosphatidyl-1D-myo-inositol + ATP => a 1-phosphatidyl-1D-myo-inositol 3-phosphate + ADP + H+  (cytosol)
   Genes: (P_lacustris_contig854_15053_1) or (P_lacustris_contig1158_1210_1) or (P_lacustris_contig1158_1213_1 and P_lacustris_contig1158_1212_1) or (P_lacustris_contig78_14393_1) or (P_lacustris_contig341_9154_1) or (P_lacustris_contig450_10690_1) or (P_lacustris_contig93_15715_1) or (P_lacustris_contig1158_1213_1) or (P_lacustris_contig78_14392_1) or (P_lacustris_contig1158_1211_1) or (P_lacustris_contig93_15717_1 and P_lacustris_contig78_14392_1) or (P_lacustris_contig88_15274_1) or (P_lacustris_contig1158_1212_1)

3. 1-phosphatidylinositol-3-phosphate 5-kinase
   a 1-phosphatidyl-1D-myo-inositol 3-phosphate + ATP => 1-phosphatidyl-1D-myo-inositol 3,5-bisphosphate + ADP + H+  (cytosol)
   Genes: (P_lacustris_contig94_15805_1) or (P_lacustris_contig101_198_1) or (P_lacustris_contig1342_2429_1) or (P_lacustris_contig696_13547_1) or (P_lacustris_contig12_1514_1)

4. 1-phosphatidylinositol 4-kinase
   a 1-phosphatidyl-1D-myo-inositol + ATP => ADP + H+ + a 1-phosphatidyl-1D-myo-inositol 4-phosphate  (cytosol)
   Genes: (P_lacustris_contig403_10059_1) or (P_lacustris_contig53_11699_1 and P_lacustris_contig43_10403_1) or (P_lacustris_contig993_16223_1) or (P_lacustris_contig1014_226_1 and P_lacustris_contig1014_227_1) or (P_lacustris_contig43_10403_1) or (P_lacustris_contig53_11699_1) or (P_lacustris_contig357_9399_1) or (P_lacustris_contig491_11214_1) or (P_lacustris_contig1014_227_1) or (P_lacustris_contig53_11698_1) or (P_lacustris_contig43_10404_1) or (P_lacustris_contig1_51_1) or (P_lacustris_contig1014_226_1)

5. 1-phosphatidylinositol-4-phosphate 5-kinase
   a 1-phosphatidyl-1D-myo-inositol 4-phosphate + ATP => a 1-phosphatidyl-1D-myo-inositol 4,5-bisphosphate + ADP + H+  (cytosol)
   Genes: (P_lacustris_contig1265_1921_1) or (P_lacustris_contig1367_2594_1) or (P_lacustris_contig35_9278_1) or (P_lacustris_contig1853_5082_1) or (P_lacustris_contig413_10195_1) or (P_lacustris_contig1091_754_1) or (P_lacustris_contig683_13441_1) or (P_lacustris_contig47_10934_1) or (P_lacustris_contig1192_1450_1) or (P_lacustris_contig1302_2193_1) or (P_lacustris_contig1209_1563_1) or (P_lacustris_contig869_15166_1) or (P_lacustris_contig1635_4082_1) or (P_lacustris_contig396_9914_1) or (P_lacustris_contig260_7820_1) or (P_lacustris_contig28_8197_1) or (P_lacustris_contig532_11755_1 and P_lacustris_contig532_11751_1 and P_lacustris_contig532_11754_1)

Genes: P_lacustris_contig854_15053_1, P_lacustris_contig1158_1210_1, P_lacustris_contig1158_1213_1, P_lacustris_contig1158_1212_1, P_lacustris_contig78_14393_1, P_lacustris_contig341_9154_1, P_lacustris_contig450_10690_1, P_lacustris_contig93_15715_1, P_lacustris_contig78_14392_1, P_lacustris_contig1158_1211_1, P_lacustris_contig93_15717_1, P_lacustris_contig88_15274_1, P_lacustris_contig403_10059_1, P_lacustris_contig53_11699_1, P_lacustris_contig43_10403_1, P_lacustris_contig993_16223_1, P_lacustris_contig1014_226_1, P_lacustris_contig1014_227_1, P_lacustris_contig357_9399_1, P_lacustris_contig491_11214_1, P_lacustris_contig53_11698_1, P_lacustris_contig43_10404_1, P_lacustris_contig1_51_1, P_lacustris_contig94_15805_1, P_lacustris_contig101_198_1, P_lacustris_contig1342_2429_1, P_lacustris_contig696_13547_1, P_lacustris_contig12_1514_1, P_lacustris_contig1265_1921_1, P_lacustris_contig1367_2594_1, P_lacustris_contig35_9278_1, P_lacustris_contig1853_5082_1, P_lacustris_contig413_10195_1, P_lacustris_contig1091_754_1, P_lacustris_contig683_13441_1, P_lacustris_contig47_10934_1, P_lacustris_contig1192_1450_1, P_lacustris_contig1302_2193_1, P_lacustris_contig1209_1563_1, P_lacustris_contig869_15166_1, P_lacustris_contig1635_4082_1, P_lacustris_contig396_9914_1, P_lacustris_contig260_7820_1, P_lacustris_contig28_8197_1, P_lacustris_contig532_11755_1, P_lacustris_contig532_11751_1, P_lacustris_contig532_11754_1, P_lacustris_contig861_15107_1